Organism: Deinococcus maricopensis DSM 21211. Proteins placed by automatic annotation (unreviewed entries).

Sub-pathway: D-glyceraldehyde 3-phosphate and acetaldehyde from 2-deoxy-alpha-D-ribose 1-phosphate
Step 2 of 2: deoxyribose-phosphate aldolase (EC 4.1.2.4). Genes: deoC (Deima_2370, E8UAB9)
  2-deoxy-D-ribose 5-phosphate = D-glyceraldehyde 3-phosphate + acetaldehyde [RHEA:12821]

Pathway: 2-deoxy-D-ribose 1-phosphate degradation (carbohydrate degradation) in Deinococcus maricopensis DSM 21211.
